Organism: Homo sapiens
Modification: phosphorylation
Evidence: text mining, prediction, high-throughput screens or automatic expansion of pathway diagrams; not curated as such by hand; the effect may be indirect

Proteins and sites reported downstream:
1. TP53: Thr155 [REACH; PMID 34822460]

Upstream protein: CPE
Protein name: Carboxypeptidase E